7,8-dihydroneopterin triphosphate biosynthesis in Baekduia soli

Class: Cofactor biosynthesis. Proteins placed by automatic annotation (unreviewed entries).

Sub-pathway: 7,8-dihydroneopterin triphosphate from GTP
Step 1 of 1: GTP cyclohydrolase I (EC 3.5.4.16). Genes: folE (FSW04_12200, A0A5B8U6G5), folE (FSW04_18340, A0A5B8UCA1)
  GTP + H2O = 7,8-dihydroneopterin 3'-triphosphate + formate + H(+) [RHEA:17473]
